Pathway: Nucleocytoplasmic transport - Sporisorium graminicola
KEGG pathway sgra03013
Organism: Sporisorium graminicola (Eukaryotes > Fungi > Basidiomycetes > Ustilaginomycetes)
Projected from a reference pathway through KEGG orthologs, so not all of it need apply to this organism.
Class: Genetic Information Processing > Translation

[Genes]
EX895_001724: hypothetical protein [K18723]
EX895_001196: hypothetical protein [K18655; EC 5.6.2.7]
EX895_001194: hypothetical protein [K14298]
EX895_004553: hypothetical protein [K14297]
EX895_002041: hypothetical protein [K14319]
EX895_002109: hypothetical protein [K10577]
EX895_000864: hypothetical protein [K14303]
EX895_002188: hypothetical protein [K14304]
EX895_003320: hypothetical protein [K14004]
EX895_000380: hypothetical protein [K14301]
EX895_001825: hypothetical protein [K14300]
EX895_002078: hypothetical protein [K14306]
EX895_001910: hypothetical protein [K14307]
EX895_005178: hypothetical protein [K14310]
EX895_001283: hypothetical protein [K14312]
EX895_001242: hypothetical protein [K14309]
EX895_001398: hypothetical protein [K18725]
EX895_002815: hypothetical protein [K20724]
EX895_000350: hypothetical protein [K15042]
EX895_004909: hypothetical protein [K14293]
EX895_002351: hypothetical protein [K18752]
EX895_004465: hypothetical protein [K15436]
EX895_002120: hypothetical protein [K20221]
EX895_004397: hypothetical protein [K20223]
EX895_001056: hypothetical protein [K20224]
EX895_004330: hypothetical protein [K25201]
EX895_001821: hypothetical protein [K14290]
EX895_002468: hypothetical protein [K18423]
EX895_003351: hypothetical protein [K14288]
EX895_001962: hypothetical protein [K07936]
EX895_005412: hypothetical protein [K07936]
EX895_006297: hypothetical protein [K03231]
EX895_003693: hypothetical protein [K12882]
EX895_000312: hypothetical protein [K12883]
EX895_001467: hypothetical protein [K07562]
EX895_002130: hypothetical protein [K12876]
EX895_003222: hypothetical protein [K12877]
EX895_003609: hypothetical protein [K13025; EC 5.6.2.7]
EX895_001708: hypothetical protein [K14324]
EX895_001312: hypothetical protein [K12881]
EX895_006200: hypothetical protein [K12881]
EX895_000467: hypothetical protein [K14326; EC 5.6.2.5, 5.6.2.3]
EX895_006522: hypothetical protein [K14327]
EX895_003766: hypothetical protein [K14284]
EX895_002857: hypothetical protein [K14285]
EX895_005724: hypothetical protein [K12812; EC 5.6.2.7]
EX895_004001: hypothetical protein [K13171]
EX895_002129: hypothetical protein [K12878]
EX895_002656: hypothetical protein [K12879]
EX895_005913: hypothetical protein [K13174]
EX895_005432: hypothetical protein [K12880]
